Target: Pdlim7
Organism: Mus musculus (translated from human by orthology)
Evidence: text mining, prediction, high-throughput screens or automatic expansion of pathway diagrams; not curated as such by hand
Identifier: Q3TJD7
Protein name: PDZ and LIM domain protein 7

Text-mined or predicted regulation:
1. Ahr induces transcription of Pdlim7 [ExTRI; PMID 17963943, 19279104]
2. Nfkb2 (Nuclear factor NF-kappa-B p100 subunit) induces transcription of Pdlim7 [ExTRI; PMID 19860880, 22083306]
3. Rbpj (Recombining binding protein suppressor of hairless) induces transcription of Pdlim7 [ExTRI; PMID 15710417, 7988559]
4. Spib (Transcription factor Spi-B) induces transcription of Pdlim7 [ExTRI; PMID 10799590, 7988559]
5. Tp53 (Cellular tumor antigen p53) induces transcription of Pdlim7 [ExTRI; PMID 15829976, 22266808]
6. Ar (Androgen receptor) induces transcription of Pdlim7 [ExTRI; PMID 7880441]
7. Bcl3 (B-cell lymphoma 3 protein homolog) induces transcription of Pdlim7 [ExTRI; PMID 17963943]
8. Cebpg (CCAAT/enhancer-binding protein gamma) induces transcription of Pdlim7 [ExTRI; PMID 22013073]
9. Dnmt1 (DNA (cytosine-5)-methyltransferase 1) induces transcription of Pdlim7 [ExTRI; PMID 21752916]
10. Dnmt3a (DNA (cytosine-5)-methyltransferase 3A) induces transcription of Pdlim7 [ExTRI; PMID 21752916]
11. Hr induces transcription of Pdlim7 [ExTRI; PMID 19279104]
12. Id1 (DNA-binding protein inhibitor ID-1) induces transcription of Pdlim7 [ExTRI; PMID 20565867]
13. Id3 (DNA-binding protein inhibitor ID-3) induces transcription of Pdlim7 [ExTRI; PMID 10575541]
14. Junb (Transcription factor JunB) induces transcription of Pdlim7 [ExTRI; PMID 17477349]
15. Myc (Myc proto-oncogene protein) induces transcription of Pdlim7 [ExTRI; PMID 15595642]
16. Ncoa2 (Nuclear receptor coactivator 2) induces transcription of Pdlim7 [ExTRI; PMID 22581837]
17. Nfkbib (NF-kappa-B inhibitor beta) induces transcription of Pdlim7 [ExTRI; PMID 15609310]
18. Nkx3-1 (Homeobox protein Nkx-3.1) induces transcription of Pdlim7 [ExTRI; PMID 15613549]
19. Pou4f2 (POU domain, class 4, transcription factor 2) induces transcription of Pdlim7 [ExTRI; PMID 7595375]
20. Sp1 induces transcription of Pdlim7 [ExTRI; PMID 10497114]
21. Sp3 (Transcription factor Sp3) induces transcription of Pdlim7 [ExTRI; PMID 10497114]
22. Spi1 (Transcription factor PU.1) induces transcription of Pdlim7 [ExTRI; PMID 7988559]
23. Tbx5 (T-box transcription factor TBX5) induces transcription of Pdlim7 [ExTRI; PMID 20950450]
24. Zfp384 induces transcription of Pdlim7 [ExTRI; PMID 21710493]
25. Znf316 (Zinc finger protein 316) induces transcription of Pdlim7 [ExTRI; PMID 10575541]
26. Transcription factors without a cited paper, each regulates transcription of Pdlim7: Cebpa, Ctcf, E2f4, Esr1, Fos, Foxp1, Hnf4a, Stat1, Tfap2c [PAZAR, DoRothEA confidence D]; Creb3l1, Foxp2, Hmgn3, Irf2, Kdm5b, Mynn, Smad5, Sp4 [ReMap, DoRothEA confidence D]; Egr1 [HOCOMOCO, PAZAR, DoRothEA confidence C]; Ep300 [ENCODE-distal]; Srf [ARACNe-GTEx, ENCODE-proximal, ReMap, DoRothEA confidence C]; Zbtb7a [ENCODE-proximal]